Phaseic acid biosynthesis

Organism: Secale cereale
Source: Plant Reactome R-SCR-1119609; GO: phaseic acid biosynthetic process (GO:0010379)

Inferred computationally, by protein orthology, from the curated rice pathway; names of forms and residue numbers follow that pathway's proteins.

Parent pathway: Secondary metabolism

Steps:

(1) (+)-abscisic acid 8'-hydroxylase
Reaction: ABA + NADPH + H+ + O2 => 8'-hydroxyabscisate + NADP+ + H2O
Takes place in: cytosol
Catalyst: (+)-abscisic acid 8'-hydroxylase, (+)-abscisic acid 8'-hydroxylase activity (EC 1.14.14.137)
Where:
  ABA = (+)-abscisate
  (+)-abscisic acid 8'-hydroxylase = any of SECCE6Rv1G0405500, SECCE5Rv1G0331020

Members (2): SECCE5Rv1G0331020, SECCE6Rv1G0405500